Pathway: Biotin metabolism - Apilactobacillus apinorum
KEGG pathway aapn00780
Organism: Apilactobacillus apinorum (Prokaryotes > Bacteria > Bacilli > Apilactobacillus)
Projected from a reference pathway through KEGG orthologs, so not all of it need apply to this organism.
Class: Metabolism > Metabolism of cofactors and vitamins

Biotin (vitamin H or vitamin B7) is the essential cofactor of biotin-dependent carboxylases, such as pyruvate carboxylase and acetyl-CoA carboxylase. Mammals cannot synthesize biotin, while in bacteria, fungi, and plants it is synthesized from pimelate thioester through different pathways. In E. coli and many organisms, pimelate thioester is derived from malonyl-ACP. The pathway starts with the methylation to malonyl-ACP methyl ester, followed by the fatty acid chain elongation cycle to form pimeloyl-ACP methyl ester, which is then demethylated to form pimeloyl-ACP. Pimeloyl-ACP is converted to biotin through the final four steps in the biotin bicyclic ring assembly, which are conserved among biotin-producing organisms. In B. subtilis, biotin is derived from pimeloyl-ACP formed by oxidative cleavage of long-chain acyl-ACPs. Some bacteria synthesize biotin from pimeloyl-CoA derived from pimelate. Biotin is covalently attached to biotin-dependent carboxylase by biotin protein ligase, also known as holocarboxylase synthase in mammals, to form an active holocarboxylase. After degradation of the biotinylated carboxylase into biocytin, it is further degraded by biotinidase to release free biotin, which is recycled in holocarboxylase synthesis. Biotin is catabolized by beta-oxidation of the valeric acid side chain or oxidation of sulfur in the heterocyclic ring.

Pimeloyl-ACP biosynthesis, BioC-BioH pathway, malonyl-ACP => pimeloyl-ACP (module M00572, partly present)
1) Malonyl-[acyl-carrier protein] => Malonyl-[acp] methyl ester. Reaction R09543. No gene is listed for this step.
2) Malonyl-[acp] methyl ester => 3-Ketoglutaryl-[acp] methyl ester. Malonyl-[acp] methyl ester + Malonyl-[acyl-carrier protein] <=> 3-Ketoglutaryl-[acp] methyl ester + CO2 + Acyl-carrier protein (R10115, EC 2.3.1.179). Catalysed by 3-oxoacyl-[acyl-carrier-protein] synthase II: AAPFHON13_12000.
3) 3-Ketoglutaryl-[acp] methyl ester => 3-Hydroxyglutaryl-[acp] methyl ester. 3-Ketoglutaryl-[acp] methyl ester + NADPH + H+ <=> 3-Hydroxyglutaryl-[acp] methyl ester + NADP+ (R10116, EC 1.1.1.100). Catalysed by 3-oxoacyl-[acyl-carrier protein] reductase: AAPFHON13_12090.
4) 3-Hydroxyglutaryl-[acp] methyl ester => Enoylglutaryl-[acp] methyl ester. 3-Hydroxyglutaryl-[acp] methyl ester <=> Enoylglutaryl-[acp] methyl ester + H2O (R10117, EC 4.2.1.59). Catalysed by 3-hydroxyacyl-[acyl-carrier-protein] dehydratase: AAPFHON13_12010, AAPFHON13_12070.
5) Enoylglutaryl-[acp] methyl ester => Glutaryl-[acp] methyl ester. Enoylglutaryl-[acp] methyl ester + NADPH + H+ <=> Glutaryl-[acp] methyl ester + NADP+ (R10118, EC 1.3.1.10). Catalysed by enoyl-[acyl-carrier protein] reductase I: AAPFHON13_12030.
6) Glutaryl-[acp] methyl ester => 3-Ketopimeloyl-[acp] methyl ester. Glutaryl-[acp] methyl ester + Malonyl-[acyl-carrier protein] <=> 3-Ketopimeloyl-[acp] methyl ester + CO2 + Acyl-carrier protein (R10119, EC 2.3.1.179). Catalysed by 3-oxoacyl-[acyl-carrier-protein] synthase II: AAPFHON13_12000.
7) 3-Ketopimeloyl-[acp] methyl ester => 3-Hydroxypimeloyl-[acp] methyl ester. 3-Ketopimeloyl-[acp] methyl ester + NADPH + H+ <=> 3-Hydroxypimeloyl-[acp] methyl ester + NADP+ (R10120, EC 1.1.1.100). Catalysed by 3-oxoacyl-[acyl-carrier protein] reductase: AAPFHON13_12090.
8) 3-Hydroxypimeloyl-[acp] methyl ester => Enoylpimeloyl-[acp] methyl ester. 3-Hydroxypimeloyl-[acp] methyl ester <=> Enoylpimeloyl-[acp] methyl ester + H2O (R10121, EC 4.2.1.59). Catalysed by 3-hydroxyacyl-[acyl-carrier-protein] dehydratase: AAPFHON13_12010, AAPFHON13_12070.
9) Enoylpimeloyl-[acp] methyl ester => Pimeloyl-[acyl-carrier protein] methyl ester. Enoylpimeloyl-[acp] methyl ester + NADPH + H+ <=> Pimeloyl-[acyl-carrier protein] methyl ester + NADP+ (R10122, EC 1.3.1.10). Catalysed by enoyl-[acyl-carrier protein] reductase I: AAPFHON13_12030.
10) Pimeloyl-[acyl-carrier protein] methyl ester => Pimeloyl-[acyl-carrier protein]. Reaction R09725. No gene is listed for this step.

Further reactions
- Biotin => Biotinyl-5'-AMP. ATP + Biotin <=> Diphosphate + Biotinyl-5'-AMP (R01074, EC 6.3.4.15). Catalysed by BirA family transcriptional regulator, biotin operon repressor / biotin---[acetyl-CoA-carboxylase] ligase: AAPFHON13_01400.
- Biotinyl-5'-AMP => Holo-[carboxylase]. Biotinyl-5'-AMP + Apo-[carboxylase] <=> AMP + Holo-[carboxylase] (R05145, EC 6.3.4.15). Catalysed by BirA family transcriptional regulator, biotin operon repressor / biotin---[acetyl-CoA-carboxylase] ligase: AAPFHON13_01400.
